Flavobacterium psychrophilum 3

Carbohydrate-active enzymes of this genome, by CAZy family (locus or protein name [GenBank protein]).
Taxonomy ID: 96345
Lineage: cellular organisms; Bacteria; Pseudomonadati; FCB group; Bacteroidota/Chlorobiota group; Bacteroidota; Flavobacteriia; Flavobacteriales; Flavobacteriaceae; Flavobacterium
Glycoside Hydrolases (GH) in 9 proteins; GlycosylTransferases (GT) in 50 proteins; Carbohydrate Esterases (CE) in 4 proteins; Carbohydrate-Binding Modules (CBM) in 6 proteins

GH3 (1): IY34_03880 [AKC28359.1]
GH5 (1): IY34_04485 [AKC28454.1]
GH13 (1): IY34_01545 [AKC29868.1]
GH23 (1): IY34_09855 [AKC29398.1]
GH23+CBM50+CBM50+CBM50+CBM50 (1): IY34_00095 [AKC27716.1]
GH25 (1): IY34_05970 [AKC28715.1]
GH73 (1): IY34_09300 [AKC29298.1]
GH73+CBM50 (1): IY34_05805 [AKC28684.1]
GH171 (1): IY34_10850 [AKC29561.1]
GT2 (22): IY34_01060 [AKC27881.1]; IY34_05470 [AKC28625.1]; IY34_03020 [AKC28216.1]; IY34_00815 [AKC27840.1]; IY34_07985 [AKC29061.1]; IY34_09095 [AKC29261.1]; IY34_07945 [AKC29053.1]; IY34_07965 [AKC29057.1]; IY34_04470 [AKC28451.1]; IY34_06630 [AKC29935.1]; IY34_06085 [AKC28734.1]; IY34_06635 [AKC28835.1]; IY34_06205 [AKC28755.1]; IY34_07935 [AKC29051.1]; IY34_06080 [AKC28733.1]; IY34_11165 [AKC29620.1]; IY34_12285 [AKC29819.1]; IY34_08940 [AKC29965.1]; IY34_06030 [AKC28726.1]; IY34_06035 [AKC28727.1]; IY34_09090 [AKC29260.1]; IY34_05045 [AKC28557.1]
GT4 (10): IY34_07970 [AKC29058.1]; IY34_06180 [AKC28750.1]; IY34_06040 [AKC28728.1]; IY34_06015 [AKC28724.1]; IY34_07930 [AKC29050.1]; IY34_06010 [AKC28723.1]; IY34_03900 [AKC28362.1]; IY34_09770 [AKC29382.1]; IY34_06090 [AKC28735.1]; IY34_09105 [AKC29263.1]
GT5 (1): IY34_00535 (fragment) [AKC27795.1]
GT9 (1): IY34_12250 [AKC30012.1]
GT19 (1): IY34_11545 [AKC29689.1]
GT28 (1): IY34_10065 [AKC29433.1]
GT30 (1): IY34_02040 [AKC28050.1]
GT51 (4): IY34_11635 [AKC29705.1]; IY34_11050 [AKC29599.1]; IY34_00125 [AKC27722.1]; IY34_00490 [AKC27786.1]
GT119 (2): IY34_12005 [AKC29772.1]; IY34_10070 [AKC29434.1]
GTnc (7): IY34_09110 [AKC29264.1]; IY34_06105 [AKC28737.1]; IY34_06070 [AKC28731.1]; IY34_08765 [AKC29199.1]; IY34_04490 [AKC28455.1]; IY34_03805 [AKC28346.1]; IY34_07085 [AKC28908.1]
CE4 (2): IY34_11195 [AKC29626.1]; IY34_01480 [AKC27950.1]
CE11 (1): IY34_04670 [AKC28487.1]
CE14 (1): IY34_03360 [AKC28272.1]
CBM50 (1): IY34_06530 [AKC28818.1]
CBM50+CBM50+CBM50 (2): IY34_05870 [AKC28695.1]; IY34_09255 [AKC29289.1]
CBM50+CBM50+CBM50+CBM50 (1): IY34_09260 [AKC29290.1]